# Cationic antimicrobial peptide (CAMP) resistance - Cyanobium sp. NIES-981
KEGG pathway cyi01503
Organism: Cyanobium sp. NIES-981 (Prokaryotes > Bacteria > Cyanobacteriota > Cyanobium)
Projected from a reference pathway through KEGG orthologs, so not all of it need apply to this organism.
Class: Human Diseases > Drug resistance: antimicrobial

Cationic antimicrobial peptides (CAMPs) play an important role in host defense against microbial infection and are key components of the innate immune response. These are found among all classes of life ranging from prokaryotes to humans. In addition to the natural peptides, thousands of synthetic variants have been produced. CAMPs weaken the integrity of the bacterial inner and outer membranes and subsequently kill bacterial cells. On the other hand, bacteria have developed a number of mechanisms against CAMPs. These resistance mechanisms include decreased affinity to CAMPs by substitution of anionic cell surface constituents with cationic molecules; biosynthesis and crosslinking of cell envelope components; external trapping mechanisms that bind or neutralize the CAMPs by direct secretion of proteins, or the release of CAMPs binding molecules from the host cell surface; membrane efflux pumps; and production of peptidases.

Interactions and regulation (reference wiring, genes placed by orthology)
- Key: -> activation, -| inhibition, => induced expression, =| repressed expression, --- binding, -+- dissociation, ..> indirect effect, -/- lost interaction, ... state change.
- CBM981_3052 [acrA]/CBM981_3055 [acrA] --- CBM981_3051 [acrB]/CBM981_3054 [acrB]
- lpxA -> KDO2-lipid A

Genes
- CBM981_0717: Cell wall hydrolase/autolysin [K01448; EC 3.5.1.28]
- CBM981_3052: putative membrane-fusion protein [K03585]
- CBM981_3055: Secretion protein HlyD [K03585]
- CBM981_3051: Multidrug efflux transporter, Hydrophobe/Amphiphile Efflux-1 (HAE1) family (2.A.6.2.), RND superfamily [K18138]
- CBM981_3054: RND transporter, HAE1 family [K18138]
- lpxA (CBM981_2777): Acyl-[acyl-carrier-protein]--UDP-N-acetylglucosamine O-acyltransferase [K00677; EC 2.3.1.129]
